Organism: Maricaulis maris MCS10. Proteins placed by automatic annotation (unreviewed entries).

Member: thymidylate synthase (EC 2.1.1.45). Genes: thyA (Mmar10_2027, Q0AN18)
  dUMP + (6R)-5,10-methylene-5,6,7,8-tetrahydrofolate = 7,8-dihydrofolate + dTMP [RHEA:12104]

Pathway: dTTP biosynthesis (pyrimidine metabolism) in Maricaulis maris MCS10.
